Lipoprotein biosynthesis (signal peptide cleavage) in Novosphingobium lindaniclasticum LE124

Class: Protein modification. Proteins placed by automatic annotation (unreviewed entries).

Other members. Genes: lspA (L284_16780, T0H2C5)
